Lysine degradation in unclassified Phascolarctobacterium (metagenomic species pangenome msp_0413)
Subsystem of Gut microbiome atlas model msp_0413, a genome-scale metabolic model of unclassified Phascolarctobacterium (metagenomic species pangenome msp_0413). It holds 5 reactions.
The model file names no subsystems; reactions are grouped by the subsystem or pathway that their identifiers have in BiGG, VMH, KEGG or MetaCyc, so a group may be only a fragment of its pathway.

reaction | equation | compartment | EC | gene rule | PMID
rxn00322: L-Lysine carboxy-lyase | L-Lysine + H+ => CO2 + Cadaverine | cytosol | 4.1.1.18 | - | -
rxn00994: Butanoyl-CoA:acetoacetate CoA-transferase | Butyryl-CoA + Acetoacetate <=> Butyrate + Acetoacetyl-CoA | cytosol | 2.8.3.9 | - | -
rxn02350: 4-Trimethylammoniobutanal:NAD+ 1-oxidoreductase | H2O + NAD + 4-Trimethylammoniobutanal => NADH + 2 H+ + gamma-butyrobetaine | cytosol | 1.2.1.3, 1.2.1.47 | - | -
rxn02351: 5,10-Methylenetetrahydrofolate:glycine hydroxymethyltransferase | Glycine + 4-Trimethylammoniobutanal <=> 3-Hydroxy-N6,N6,N6-trimethyl-L-lysine | cytosol | 2.1.2.1, 4.1.2.- | - | -
rxn11968: D-Lysine:2-oxocarboxylate aminotransferase | D-Lysine + 2-Oxo acid <=> H+ + 2-Oxo-6-aminocaproate + D-Amino acid | cytosol | 2.6.1.21 | - | -